L-homocysteine biosynthesis in Phyllobacterium endophyticum

Class: Amino-acid biosynthesis. Proteins placed by automatic annotation (unreviewed entries).

Sub-pathway: L-homocysteine from S-adenosyl-L-homocysteine
Step 1 of 1: adenosylhomocysteinase (EC 3.13.2.1). Genes: ahcY (CU100_01690, A0A2P7AZ93)
  S-adenosyl-L-homocysteine + H2O = L-homocysteine + adenosine [RHEA:21708]
